One subsystem of Path2Models BMID000000141151, a genome-scale metabolic model of Hodgkinia cicadicola (strain Dsem): 3 reactions and 1 gene.
The model assigns no subsystems; reactions are grouped by the KEGG pathway of their KEGG reaction, so a group may be only a fragment of its pathway. Arrows are two-way because the pipeline did not curate directions.

1. L-tyrosine:2-oxoglutarate aminotransferase, EC 2.6.1.1, 2.6.1.5, 2.6.1.57, 2.6.1.9
   2-oxoglutarate + L-tyrosine zwitterion ⇌ 3-(4-hydroxyphenyl)pyruvate + L-glutamate  (intracellular)
   Genes: HCDSEM_158

2. L-Tyrosine:oxygen oxidoreductase (deaminating), EC 1.4.3.2
   H(+) + H2O + dioxygen + L-tyrosine zwitterion ⇌ H(+) + NH4(+) + 3-(4-hydroxyphenyl)pyruvate + hydrogen peroxide  (intracellular)
   Genes: HCDSEM_158

3. L-tyrosine:pyruvate aminotransferase, EC 2.6.1.58
   pyruvate + L-tyrosine zwitterion ⇌ 3-(4-hydroxyphenyl)pyruvate + L-alanine zwitterion  (intracellular)
   Genes: HCDSEM_158

Subsystem: Tyrosine metabolism